Prephenate biosynthesis in Streptomyces alboflavus

Class: Metabolic intermediate biosynthesis. Proteins placed by automatic annotation (unreviewed entries).

Other members. Genes: pheA1 (SMD44_00717, A0A1Z1W4J5)
